Flp/Tad pili in Gryllotalpicola protaetiae 2DFW10M-5

Genome GCF_003627055.1 (Actinomycetota); 4 of 12 orthologous groups present.

- CpaF, Flp/Tad pilus assembly ATPase CpaF/TadA (COG4962): D7I44_RS02220 (WP_120790744.1, 411 aa), D7I44_RS12095 (WP_245980314.1, 306 aa)
- Flp, Flp/Tad pilus pilin protein Flp (COG3847): D7I44_RS18005 (WP_162939966.1, 58 aa)
- TadB, Flp/Tad pilus assembly platform protein TadB (COG4965): D7I44_RS02215 (WP_120787994.1, 293 aa), D7I44_RS12100 (WP_120789729.1, 346 aa)
- TadC, Flp/Tad pilus assembly platform protein TadC (COG2064): D7I44_RS02210 (WP_245979925.1, 314 aa)
Not found in this genome: CpaA (COG4960), CpaB (COG3745), CpaC (COG4964), CpaE (COG4963), RcpB (COG6008), TadD (COG5010), TadE (COG4961), TadF (COG6007)
